Organism: Brassica rapa
Source: PlantRegMap (part 2 of 4)

Genes with the motif in their promoter, continued:
LOC103870956 LOC103862019 LOC103836386 LOC103866344 LOC103842496 LOC103872368 LOC103842126 LOC103850968 LOC103830253 LOC103862713 LOC103869118 LOC103872022 LOC103835358 LOC103840172 LOC103863194 LOC103863295 LOC103851413 LOC103865901 LOC103871574 LOC103852554 LOC103835721 LOC103856363 LOC103851358 LOC103834367 LOC103827790
LOC103873152 LOC103860920 LOC103841411 LOC103870713 LOC103868118 LOC103846503 LOC103865055 LOC103870897 LOC103868976 LOC103852488 LOC103847739 LOC103857028 LOC103833402 LOC103867667 LOC103850898 LOC103839906 LOC103866878 LOC103857353 LOC103859817 LOC103858681 LOC103831309 LOC103872782 LOC103855324 LOC103867805 LOC103852998
LOC103834442 LOC103872510 LOC103832296 LOC103827801 LOC103836243 LOC103855691 LOC103872789 LOC103860437 LOC103859465 LOC103841318 LOC103874387 LOC103829080 LOC103842730 LOC103852718 LOC103843849 LOC103873594 LOC103862080 LOC103864157 LOC103843430 LOC103873253 LOC103853989 LOC103839420 LOC103836935 LOC103852350 LOC103845898
LOC103840059 LOC103858519 LOC103855384 LOC103861212 LOC103840655 LOC103837643 LOC103841626 LOC103834904 LOC103875334 LOC103831081 LOC103853553 LOC103871305 LOC103855471 LOC103867763 LOC103866258 LOC103834963 LOC103829702 LOC103871227 LOC103873753 LOC103857621 LOC103856609 LOC103834430 LOC103865563 LOC103847517 LOC103838358
LOC103858179 LOC103849855 LOC103864922 LOC103828979 LOC103863914 LOC103862106 LOC103854181 LOC103836452 LOC103870952 LOC103869844 LOC103869624 LOC103852103 LOC103836003 LOC103862062 TRNAS-GCU LOC103840215 LOC103839780 LOC103872527 LOC103851491 LOC103863089 LOC103858250 LOC103859895 LOC103857207 LOC103851063 LOC103872335
LOC103844731 LOC103871377 LOC103867344 LOC103863846 LOC103869467 LOC103852892 LOC103858197 LOC103858122 LOC103869580 LOC103840858 LOC103873983 LOC103835952 LOC103857500 LOC103845796 LOC103859847 LOC103834482 LOC103836518 LOC103873232 LOC103853165 LOC103866787 LOC103836068 LOC103872879 LOC103861695 LOC103838797 LOC103867680
LOC103841886 LOC103858627 LOC103852783 LOC103840026 LOC103864011 LOC103874763 LOC103851362 LOC103845349 LOC103843045 LOC103835340 LOC103834605 LOC103849127 LOC103857779 LOC103840260 LOC103866398 LOC103857996 LOC103836778 LOC103859236 LOC103842725 LOC103860280 LOC103860479 LOC103871104 LOC103843722 LOC103827634 LOC103868842
LOC103853892 LOC103839501 LOC103835083 LOC103858089 LOC103844875 LOC103834956 LOC103874817 LOC103843054 LOC103846443 LOC103852360 LOC103835163 LOC103853567 LOC103858516 LOC103872021 LOC103830050 LOC103863595 LOC103839031 LOC103853522 LOC103869000 LOC103828541 LOC103835373 LOC103845052 LOC103848149 LOC103870875 LOC103859623
LOC103829109 LOC103859118 LOC103871491 LOC103828868 LOC103855249 LOC103871953 LOC103858478 LOC103869106 LOC103830306 LOC103849902 LOC103838710 LOC103831179 LOC103838371 LOC103864612 LOC103861976 LOC103873322 LOC103854417 LOC103848366 LOC103872536 LOC103841727 LOC103864099 LOC103871397 LOC103855644 LOC103849002 LOC103846661
LOC103832242 LOC103870384 LOC103873333 LOC103828972 LOC103834483 LOC103846725 LOC103838857 LOC103841905 LOC103863693 LOC103836150 LOC103860433 LOC103870285 LOC103861679 LOC103854951 LOC103830576 LOC103872609 LOC103867508 LOC103873155 LOC103840622 LOC103862077 LOC103830505 LOC103851870 LOC103839348 LOC103866444 LOC103832701
LOC103844710 LOC103849483 LOC103857333 LOC103853110 LOC103838727 LOC103871927 LOC103841265 LOC103862185 LOC103834648 LOC103852441 LOC103864319 LOC103848626 LOC103872251 LOC103853415 LOC103867957 LOC103875448 LOC103834921 LOC103854689 LOC103862076 LOC103850005 LOC103842023 LOC103864336 LOC103841409 LOC103831223 LOC103829117
LOC103831771 LOC103871392 LOC103864134 LOC103836189 LOC103873303 LOC103840552 LOC103849168 LOC103856142 LOC103844658 LOC103842507 LOC103831090 LOC103833510 LOC103846870 LOC103845237 LOC103829712 LOC103840918 LOC103860964 LOC103868285 LOC103842092 LOC103852205 LOC103851750 LOC103854788 LOC103832967 LOC103841510 LOC103832231
LOC103845722 LOC103840193 LOC103843606 LOC103854027 LOC103859684 TRNAL-CAA LOC103844022 LOC103871275 LOC103866597 LOC103850753 LOC103840435 LOC103851593 LOC103869221 LOC103865894 LOC103856643 LOC103836517 LOC103852148 LOC103854944 LOC103853406 LOC103853620 LOC103862527 LOC103838156 LOC103863593 LOC103843668 LOC103861573
LOC103867323 LOC103854749 LOC103833897 LOC103838858 LOC103830651 LOC103860916 LOC103875220 LOC103833751 LOC103843523 LOC103828621 LOC103846464 LOC103834708 LOC103855053 LOC103856075 LOC103874624 LOC103843814 LOC103834495 LOC103828401 LOC103850691 LOC103855480 LOC103855744 LOC103870255 LOC103870099 LOC103871071 LOC103833183
LOC103838062 LOC103867347 LOC103861464 LOC103869101 LOC103853156 LOC103869781 LOC103829218 LOC103864091 LOC103869453 LOC103851366 LOC103857819 LOC103836146 LOC103845614 LOC103873164 LOC103847019 LOC103845827 LOC103848804 TRNAH-GUG LOC103854938 LOC103856688 LOC103856301 LOC103870683 LOC103854598 LOC103843081 LOC103873628
LOC103847397 LOC103856054 LOC103872741 LOC103871242 LOC103835198 LOC103852290 LOC103844693 LOC103869279 LOC103842498 LOC103836840 LOC103841809 LOC103844942 LOC103849006 LOC103849300 LOC103874160 LOC103868446 LOC103871881 LOC103845772 LOC103834396 LOC103869503 LOC103873879 LOC103835366 LOC103873186 LOC103864019 LOC103832971
LOC103833386 LOC103869055 LOC103867893 LOC103854507 LOC103866212 LOC103835348 LOC103854894 LOC103850718 LOC103829677 LOC103860664 LOC103834675 LOC103831073 LOC103834585 LOC103841571 LOC103841068 LOC103855988 LOC103865375 LOC103871866 LOC103851968 LOC103843166 LOC103865578 LOC103858420 LOC103861546 LOC103866198 LOC103830056
LOC103831376 LOC103860047 LOC103841443 LOC103842899 LOC103850670 LOC103832062 LOC103861721 LOC103832188 LOC103839622 LOC103834703 LOC103836251 LOC103834356 LOC103848235 LOC103836749 LOC103831104 LOC103866524 LOC103871752 LOC103859066 LOC103843393 LOC103862131 LOC103870594 LOC103843542 TRNAE-UUC LOC103849095 LOC103860243
LOC103859197 LOC103836496 LOC103850216 LOC103869651 LOC103829963 LOC103843909 LOC103849671 LOC103850650 LOC103843716 LOC103851916 LOC103855140 LOC103864060 LOC103847428 LOC103833101 LOC103853555 LOC103838550 LOC103862086 LOC103834610 LOC103847071 LOC103840163 LOC103861303 LOC103874695 LOC103851090 LOC103865252 LOC103847139
LOC103858824 LOC103860756 LOC103837973 LOC103871141 LOC103856000 LOC103871561 LOC103845703 LOC103835242 LOC103838241 LOC103861887 LOC103834203 LOC103874551 LOC103860853 LOC103840776 LOC103861465 LOC103871958 LOC103850476 LOC103848807 LOC103831710 LOC103868124 LOC103841438 LOC103855275 LOC103849194 LOC103834622 LOC103862656
LOC103867576 LOC103836124 LOC103859129 LOC103832957 LOC103852365 LOC103856851 LOC103874638 LOC103831063 LOC103855422 LOC103866217 LOC103868185 LOC103857659 LOC103828080 LOC103843411 LOC103832441 LOC103837550 LOC103836731 LOC103844107 LOC103869015 LOC103859308 LOC103859385 LOC103842250 LOC103874999 LOC103845081 LOC103840605
LOC103856274 LOC103848225 LOC103846384 LOC103840443 LOC103836819 LOC103855404 LOC103854240 LOC103835268 LOC103830823 LOC103865075 LOC103843445 LOC103836212 LOC103858347 LOC103868030 LOC103858981 LOC103833760 LOC103829070 LOC103845517 LOC103837838 LOC103832455 LOC103842115 LOC103859499 LOC103842636 LOC103869113 LOC103851496
LOC103828360 LOC103828454 LOC103828270 LOC103874587 LOC103837809 LOC103865845 LOC103838737 LOC103829598 LOC103847913 LOC103872914 LOC103853439 LOC103856217 LOC103846712 LOC103844114 LOC103864719 LOC103841636 LOC103832241 LOC103869694 LOC103842640 LOC103871672 LOC103868680 LOC103836889 LOC103872928 LOC103827678 LOC103830702
LOC103846044 LOC103872532 LOC103860326 LOC103859646 TRNAE-CUC LOC103833112 LOC103830060 LOC103836693 LOC103866533 LOC103852370 LOC103872170 LOC103830877 LOC103833479 LOC103861624 LOC103868777 LOC103851244 LOC103843164 LOC103856910 LOC103841955 LOC103854147 LOC103852920 LOC103874831 LOC103872337 LOC103855597 LOC103855333
LOC103868503 LOC103871674 LOC103851801 LOC103828655 LOC103865200 LOC103828185 LOC103835059 LOC103852806 LOC103871811 LOC103857424 LOC103829061 LOC103869762 LOC103856823 LOC103836242 LOC103872182 LOC103851720 LOC103834596 LOC103832912 LOC103830095 LOC103847662 LOC103854772 LOC103863793 LOC103873885 LOC103866233 LOC103862896
LOC103833677 LOC103869687 LOC103868694 LOC103853807 LOC103834151 LOC103871631 LOC103855229 LOC103849346 LOC103843230 LOC103865208 LOC103860730 LOC103862859 LOC103830230 LOC103874481 LOC103843310 LOC103835251 LOC103858330 LOC103846358 LOC103844128 LOC103853343 TRNAF-GAA LOC103844954 LOC103871891 LOC103872681 LOC103874068
LOC103827550 LOC103845461 LOC103867626 LOC103847143 LOC103831749 LOC103853931 LOC103873845 LOC103848360 LOC103855784 LOC103867203 LOC103849761 LOC103842813 LOC103829164 LOC103875203 LOC103870030 LOC103845360 LOC103847222 LOC103852674 LOC103831560 LOC103836867 LOC103874961 LOC103831539 TRNAQ-UUG LOC103865897 LOC103858737
LOC103835232 LOC103840300 LOC103845459 LOC103858868 LOC103860942 LOC103869201 LOC103828152 LOC103832573 LOC103844590 LOC103860997 LOC103846562 LOC103870633 LOC103871159 LOC103859900 LOC103860844 LOC103837535 LOC103847988 LOC103864371 LOC103851937 LOC103856620 LOC103862099 LOC103849235 LOC103866773 LOC103867053 LOC103847337
LOC103866640 LOC103859407 LOC103838041 LOC103830927 LOC103830354 LOC103827793 LOC103842972 LOC103856255 LOC103851977 LOC103861597 LOC103849793 LOC103861311 LOC103837865 LOC103854572 LOC103868660 LOC103830776 LOC103844173 LOC103870330 LOC103866590 LOC103863641 LOC103851673 LOC103840396 LOC103874578 LOC103842193 LOC103850494
LOC103843536 LOC103859616 LOC103860681 LOC103840222 LOC103862902 LOC103836354 LOC103850204 LOC103831801 LOC103843579 LOC103870844 LOC103833617 LOC103846540 LOC103860692 LOC103864677 LOC103836377 LOC103854093 LOC103872036 LOC103859964 LOC103870327 LOC103847126 LOC103861321 LOC103835318 LOC103871387 LOC103843480 LOC103836746
LOC103844951 LOC103846699 LOC103853138 LOC103852023 LOC103871031 LOC103827821 LOC103872776 LOC103859472 LOC103872557 LOC103856401 LOC103854861 LOC103850990 LOC103861032 TRNAY-GUA LOC103872900 LOC103856365 LOC103829899 LOC103830728 LOC103835779 LOC103852796 LOC103847343 LOC103838623 LOC103836912 LOC103854285 LOC103857312
LOC103845305 LOC103830197 LOC103834750 LOC103870967 LOC103840677 LOC103858557 LOC103856543 LOC103839328 LOC103862618 LOC103862789 LOC103866964 LOC103850278 LOC103870480 LOC103851582 LOC103837065 LOC103875244 LOC103875394 LOC103871277 LOC103833233 LOC103847647 LOC103848085 LOC103869853 LOC103874013 LOC103854573 LOC103868177
LOC103870470 LOC103827623 LOC103850705 LOC103840147 LOC103855074 LOC103833540 LOC103848652 LOC103837712 LOC103831274 LOC103847974 LOC103871965 LOC103860102 LOC103843051 LOC103869866 LOC103849517 LOC103865953 LOC103840385 LOC103828727 LOC103833939 LOC103863401 LOC103861254 LOC103835994 LOC103833422 LOC103858198 LOC103870546
LOC103867812 LOC103846421 LOC103843539 LOC103846478 LOC103872628 LOC103864588 LOC103868346 LOC103857034 LOC103866835 LOC103871843 LOC103858088 LOC103875332 LOC103865703 LOC103832677 LOC103867227 LOC103841725 LOC103873311 LOC103852947 LOC103837578 LOC103872998 LOC103847137 LOC103833502 LOC103868606 LOC103859901 LOC103835084
LOC103835419 LOC103863292 LOC103867906 LOC103830804 LOC103831418 LOC103843357 LOC103857285 LOC103847716 LOC103868215 LOC103829609 LOC103844162 LOC103869875 LOC103841029 LOC103864921 LOC103840537 LOC103844315 LOC103870347 LOC103838254 LOC103868293 LOC103844184 LOC103872179 LOC103863516 LOC103865803 LOC103835617 LOC103874188
LOC103865120 LOC103849048 LOC103856296 LOC103871074 LOC103842255 LOC103834061 LOC103873960 LOC103867103 LOC103827836 LOC103874521 LOC103834155 LOC103865991 LOC103831839 LOC103848826 LOC103858871 LOC103840157 LOC103855693 LOC103845423 LOC103863204 LOC103861948 LOC103837803 LOC103866132 LOC103868454 LOC103861836 LOC103838554
LOC103875005 LOC103828530 LOC103827826 LOC103866824 LOC103837030 LOC103872679 LOC103839153 LOC103865057 LOC103840602 LOC103847206 LOC103841220 LOC103835123 LOC103857937 LOC103833820 LOC103873875 LOC103847742 LOC103866208 LOC103862425 LOC103853955 LOC103839980 LOC103872814 LOC103869411 LOC103852273 LOC103875066 LOC103829741
LOC103856656 LOC103859383 LOC103862338 LOC103842083 LOC103863905 LOC103868122 LOC103845915 LOC103858730 LOC103857259 LOC103840859 LOC103845578 LOC103836593 LOC103839445 LOC103828955 LOC103838432 LOC103854015 LOC103830567 LOC103870691 LOC103851490 LOC103841198 LOC103862548 LOC103869131 LOC103871593 LOC103830452 LOC103855359
LOC103852406 LOC103865562 LOC103837806 LOC103869153 LOC103873053 LOC103873117 LOC103872320 LOC103843349 LOC103835929 LOC103834511 LOC103874224 LOC103848970 LOC103870100 LOC103861493 LOC103872415 LOC103833255 LOC103841851 LOC103857960 LOC103830560 LOC103860621 LOC103858432 LOC103863081 LOC103832712 LOC103865808 LOC103834383
LOC103870008 LOC103839130 LOC103870940 LOC103837023 LOC103864235 LOC103872971 LOC103856259 LOC103832749 LOC103874026 LOC103871099 LOC103862052 LOC103864498 LOC103872541 LOC103873742 LOC103851805 LOC103828968 LOC103845445 LOC103836217 LOC103834820 LOC103861957 LOC103852620 LOC103838784 LOC103832504 LOC103828927 LOC103841933
LOC103833934 LOC103842292 LOC103830018 LOC103875186 LOC103865609 LOC103851513 LOC103848553 LOC103854911 LOC103840783 LOC103827546 LOC103856173 LOC103857617 LOC103841200 LOC103854091 LOC103867932 LOC103858388 LOC103875078 LOC103830376 LOC103873948 LOC103857059 LOC103828711 LOC103872463 LOC103863570 LOC103867190 LOC103874577
LOC103874931 LOC103846932 LOC103867186 LOC103872540 LOC103869798 LOC103875156 LOC103862360 LOC103837239 LOC103874169 LOC103835208 LOC103827990 LOC103850091 LOC103832545 LOC103836829 LOC103844800 LOC103853006 LOC103838421 LOC103863175 LOC103829510 LOC103858876 LOC103860993 LOC103866643 LOC103868149 LOC103863885 LOC103852160
LOC103831123 LOC103871940 LOC103875266 LOC103874187 LOC103846220 LOC103862872 LOC103870659 LOC103832785 LOC103864556 LOC103854977 LOC103858226 LOC103839263 LOC103847373 LOC103828043 LOC103862358 LOC103829873 LOC103851885 LOC103835982 LOC103838726 LOC103839615 LOC103845709 LOC103868895 LOC103828652 LOC103866483 LOC103866976
LOC103860843 LOC103859253 LOC103844457 LOC103865058 LOC103858853 LOC103841580 LOC103852343 LOC103868799 LOC103851889 LOC103868374 LOC103838702 LOC103837627 LOC103870400 LOC103856763 LOC103859488 LOC103846467 LOC103857741 LOC103835616 LOC103846615 LOC103829751 LOC103848238 LOC103845936 LOC103852565 LOC103859595 LOC103830384
LOC103832713 LOC103852482 LOC103842564 LOC103843201 LOC103833967 LOC103837677 LOC103869314 LOC103856975 LOC103858765 LOC103875458 LOC103856347 LOC103829119 LOC103856516 LOC103851167 LOC103851605 LOC103863653 LOC103846568 LOC103864446 LOC103850916 LOC103868239 LOC103855332 LOC103827649 LOC103834877 LOC103859179 LOC103845153
LOC103872876 LOC103863784 LOC103868100 LOC103832255 LOC103839731 LOC103847062 LOC103830820 LOC103847264 LOC103857498 LOC103835167 LOC103872613 LOC103845580 LOC103867773 LOC103861859 LOC103849031 LOC103860792 LOC103868126 LOC103846957 LOC103852784 LOC103867351 LOC103858877 LOC103865672 LOC103838745 LOC103865538 LOC103872763
LOC103852253 LOC103836943 LOC103863743 LOC103851594 LOC103855761 LOC103846532 LOC103859133 LOC103868756 LOC103841940 LOC103867432 LOC103870267 LOC103830750 LOC103830289 LOC103854312 LOC103845874 LOC103843339 LOC103830170 LOC103840911 LOC103872583 LOC103873074 LOC103864355 LOC103862959 LOC103858236 LOC103832824 LOC103843597
LOC103866701 LOC103845035 LOC103836067 LOC103834796 LOC103837525 LOC103870020 LOC103858202 LOC103866272 LOC103832549 LOC103846284 LOC103843200 LOC103873659 LOC103831963 LOC103840042 LOC103845824 LOC103856696 LOC103867228 LOC103851383 LOC103829107 LOC103830680 LOC103870731 LOC103835784 LOC103853390 LOC103835364 LOC103868521
LOC103856451 LOC103836331 LOC103859279 LOC103852210 LOC103852635 LOC103855745 LOC103838942 LOC103847477 LOC103872838 LOC103827714 LOC103839733 LOC103833037 LOC103862399 LOC103844664 LOC103872904 LOC103849201 LOC103842920 LOC103863591 LOC103866921 LOC103874365 LOC103859439 LOC103842860 LOC103873644 LOC103857718 LOC103863925
LOC103870428 LOC103845373 LOC103856510 LOC103829306 LOC103867117 LOC103833839 LOC103852777 LOC103845422 LOC103868965 LOC103849066 LOC103849816 LOC103858383 LOC103874346 LOC103842354 LOC103848758 LOC103831842 LOC103860144 LOC103857876 LOC103850469 LOC103860049 LOC103867214 LOC103865247 LOC103829142 LOC103834885 LOC103837605
LOC103858900 LOC103857936 LOC103858065 LOC103864031 LOC103855058 LOC103831970 LOC103871413 LOC103849096 LOC103871791 LOC103839887 LOC103867536 LOC103854901 LOC103854245 LOC103842192 LOC103859463 LOC103828294 LOC103828991 LOC103841912 LOC103855218 LOC103839023 LOC103827815 LOC103862055 LOC103837532 LOC103850116 LOC103857457
LOC103853650 LOC103869922 LOC103863348 LOC103858003 LOC103845155 LOC103838951 LOC103851626 LOC103851420 LOC103862438 LOC103870975 LOC103853379 LOC103827813 LOC103833995 LOC103852348 LOC103874460 LOC103844501 LOC103843607 LOC103870736 LOC103856908 LOC103832515 LOC103873229 LOC103858126 LOC103865213 LOC103867084 LOC103861495
LOC103867079 LOC103864985 LOC103853118 LOC103864611 LOC103837104 LOC103835319 LOC103843424 LOC103829451 LOC103870145 LOC103874014 LOC103847306 LOC103850230 LOC103861074 LOC103872087 LOC103863287 LOC103853811 LOC103860477 LOC103874686 LOC103851797 LOC103870273 LOC103836263 LOC103873824 LOC103860067 LOC103871592 LOC103839811
LOC103849791 LOC103853654 LOC103867735 LOC103871115 LOC103834839 LOC103839879 LOC103842651 LOC103830385 LOC103866338 LOC103861720 LOC103834923 LOC103874218 LOC103863750 LOC103851648 LOC103858703 LOC103866693 LOC103831753 LOC103851456 LOC103827590 LOC103844389 LOC103843471 LOC103847268 LOC103873066 LOC103843064 LOC103843907
LOC103873515 LOC103868718 LOC103865638 LOC103846779 LOC103834788 LOC103874616 LOC103855517 LOC103833924 LOC103249142 LOC103828755 LOC103860282 LOC103863248 LOC103872296 LOC103830796 LOC103866650 LOC103861187 LOC103865978 LOC103875292 LOC103860807 LOC103842827 LOC103856553 LOC103856815 LOC103866329 LOC103837283 LOC103863209
LOC103838088 LOC103835367 LOC103844030 LOC103836944 LOC103874570 LOC103846670 LOC103862513 LOC103840230 LOC103837575 LOC103841393 LOC103851711 LOC103861831 LOC103860350 LOC103856568 LOC103833483 TRNAW-CCA LOC103839754 LOC103827734 LOC103844626 LOC103834688 LOC103871845 LOC103831715 LOC103856495 LOC103843514 LOC103869158
LOC103863908 LOC103865146 LOC103854418 LOC103860607 LOC103838417 LOC103848849 LOC103849775 LOC103836298 LOC103870620 LOC103866101 LOC103867425 LOC103870932 LOC103840438 LOC103833597 LOC103875293 LOC103845243 LOC103874928 LOC103845602 LOC103860083 LOC103829713 LOC103863807 LOC103869739 LOC103831133 LOC103843465 LOC103856253
LOC103860849 LOC103838063 LOC103840947 LOC103830621 LOC103827548 LOC103844492 LOC103866160 LOC103847714 LOC103852306 LOC103835378 LOC103842611 LOC103841195 LOC103874189 LOC103867676 LOC103872098 LOC103848923 LOC103855291 LOC103843034 LOC103828062 LOC103830601 LOC103838694 LOC103859038 LOC103864327 LOC103847270 LOC103835018
LOC103855046 LOC103875400 LOC103845128 LOC103835736 LOC103858306 LOC103866326 LOC103873928 LOC103874345 LOC103834440 LOC103866286 LOC103869962 LOC103858204 LOC103853789 LOC103863972 LOC103869886 LOC103863134 LOC103862196 LOC103841219 LOC103838435 LOC103849698 LOC103874458 LOC103838615 LOC103837964 LOC103858551 LOC103850468
LOC103832718 LOC103866463 LOC103831085 LOC103863212 LOC103864213 LOC103831570 LOC103858242 LOC103859920 LOC103864298 LOC103854586 LOC103863773 LOC103866905 LOC103862061 LOC103843714 LOC103838409 LOC103842039 LOC103857090 LOC103843762 LOC103836023 LOC103840350 LOC103854715 LOC103838040 LOC103870710 LOC103872477 LOC103869891
LOC103857774 LOC103846843 LOC103831149 LOC103865427 LOC103837441 LOC103831359 LOC103854281 LOC103841828 LOC103835134 LOC103875071 LOC103841201 LOC103862404 LOC103848372 LOC103829481 LOC103872054 LOC103838904 LOC103835152 LOC103866161 LOC103873971 LOC103850110 LOC103871519 LOC103859879 LOC103870437 LOC103863160 LOC103849187
LOC103866305 LOC103838647 LOC103856682 LOC103873890 LOC103864317 LOC103853316 LOC103870061 LOC103835249 LOC103842219 LOC103834922 LOC103846889 LOC103828651 LOC103852002 LOC103855790 LOC103840369 LOC103835706 LOC103850066 LOC103839349 LOC103856882 LOC103870113 LOC103829128 LOC103858499 LOC103837896 LOC103835421 LOC103845629
LOC103841260 LOC103843926 LOC103833728 LOC103862302 LOC103844016 LOC103861064 LOC103827534 LOC103857651 LOC103847713 LOC103874180 LOC103840923 LOC103829930 LOC103858172 LOC103840276 LOC103861793 LOC103829504 LOC103865221 LOC103854370 LOC103846655 LOC103856468 LOC103834355 LOC103872169 LOC103859967 LOC103832156 LOC103841458
LOC103833662 LOC103873578 LOC103854111 LOC103861870 LOC103847998 LOC103841336 LOC103869711 LOC103836695 LOC103850419 LOC103838989 LOC103829068 LOC103856943 LOC103861438 LOC103852862 LOC103865705 LOC103852059 LOC103849800 LOC103846354 LOC103855769 LOC103867610 LOC103841659 LOC103837701 LOC103867437 LOC103837800 LOC103849186
LOC103848755 LOC103828351 LOC103861667 LOC103843077 LOC103845232 LOC103846034 LOC103871761 LOC103839757 LOC103859034 LOC103851926 LOC103837753 LOC103864006 LOC103857844 LOC103836071 LOC103839066 LOC103862773 LOC103829366 LOC103869378 LOC103850695 LOC103851284 LOC103869296 LOC103836658 LOC103836727 LOC103861626 LOC103829476
LOC103841126 LOC103847401 LOC103840482 LOC103862832 LOC103862844 LOC103834583 LOC103836555 LOC103860086 LOC103861328 LOC103849514 LOC103856421 LOC103871742 LOC103858677 LOC103850900 LOC103869073 LOC103849656 LOC103852231 LOC103851014 LOC103866510 LOC103837476 LOC103855735 LOC103839088 LOC103864034 LOC103861434 LOC103855460
LOC103865099 LOC103850625 LOC103865597 LOC103849102 LOC103869878 LOC103852865 LOC103829326 LOC103833035 LOC103874267 LOC103835193 LOC103869892 LOC103848286 LOC103857782 LOC103843220 LOC103831411 LOC103834920 LOC103836857 LOC103869316 LOC103859086 LOC103858716 LOC103872317 LOC103829728 LOC103856131 LOC103839995 LOC103873248
LOC103853263 LOC103867212 LOC103827816 LOC103856480 LOC103840095 LOC103834285 LOC103871289 LOC103856242 LOC103868698 LOC103829342 LOC103872388 LOC103847478 LOC103840495 LOC103845283 LOC103834000 LOC103855971 TRNAA-UGC LOC103843513 LOC103835710 LOC103856781 LOC103827730 LOC103849879 LOC103836884 LOC103862792 LOC103858515
LOC103872981 LOC103857264 LOC103861774 LOC103856208 LOC103835323 LOC103875087 LOC103865825 LOC103835221 LOC103842695 LOC103836611 LOC103840903 LOC103856677 LOC103863802 LOC103846662 LOC103831979 LOC103849773 LOC103840379 LOC103867195 LOC103870880 LOC103869529 LOC103871299 LOC103832108 LOC103852960 LOC103860520 LOC103868908
LOC103843621 LOC103834291 LOC103856146 LOC103829340 LOC103865958 LOC103832879 LOC103852135 LOC103842562 LOC103858678 LOC103832050 LOC103835937 LOC103874235 LOC103832216 LOC103865285 LOC103827683 LOC103845235 LOC103848961 LOC103848001 LOC103856907 LOC103836222 LOC103870894 LOC103858405 LOC103835038 LOC103829320 LOC103829319
LOC103865816 LOC103836738 LOC103850218 LOC103845596 LOC103851192 LOC103865239 LOC103860689 LOC103863308 LOC103834861 LOC103842183 LOC103852596 LOC103871638 LOC103833015 LOC103865484 LOC103867506 LOC103838510 LOC103862552 LOC103831162 LOC103859151 LOC103870948 LOC103856614 LOC103838263 LOC103869465 LOC103867633 LOC103837881
LOC103838434 LOC103845886 LOC103870218 LOC103834982 LOC103865920 LOC103857426 LOC103838228 LOC103870310 LOC103850283 LOC103837450 LOC103842958 LOC103838668 LOC103842214 LOC103833709 LOC103836148 LOC103856689 LOC103872122 LOC103857756 LOC103844017 LOC103863915 LOC103838381 LOC103828935 LOC103832487 LOC103866874 LOC103845991
LOC103851945 LOC103831949 LOC103827835 LOC103831135 LOC103871942 LOC103868005 LOC103845080 LOC103842163 LOC103831163 LOC103839029 LOC103858889 LOC103836303 LOC103873980 LOC103852199 LOC103827631 LOC103828544 LOC103854182 LOC103870762 LOC103831257 LOC103827855 LOC103828368 LOC103849341 LOC103833021 LOC103847043 LOC103845677
LOC103859868 LOC103856081 LOC103861586 LOC103866467 LOC103842146 LOC103831572 LOC103857771 TRNAR-UCG LOC103854923 LOC103870783 LOC103852056 LOC103856232 LOC103835968 LOC103854395 LOC103870043 LOC103857853 LOC103830316 LOC103841806 LOC103831791 LOC103874374 LOC103866133 LOC103860896 LOC103856499 LOC103856859 LOC103854746
LOC103849927 LOC103865315 LOC103842538 LOC103875154 LOC103840613 LOC103871737 LOC103858886 LOC103873250 LOC103850969 LOC103836086 LOC103843300 LOC103871758 LOC103835105 LOC103864454 LOC103840600 LOC103846845 LOC103843146 LOC103847877 LOC103850817 LOC103838732 LOC103864648 LOC103872271 LOC103860209 LOC103828191 LOC103872352
LOC103838869 LOC103861053 LOC103830917 LOC103842722 LOC103832208 LOC103868901 LOC103862737 LOC103840699 LOC103872003 LOC103831927 LOC103852908 LOC103828405 LOC103832942 LOC103842238 LOC103828547 LOC103846252 LOC103866759 LOC103831768 LOC103861673 LOC103871320 LOC103865591 LOC103848955 LOC103840831 LOC103833046 LOC103832753
LOC103870215 LOC103867992 LOC103871954 LOC103843446 LOC103836994 LOC103828643 LOC103867328 LOC103839628 LOC103863334 LOC103833556 LOC103838846 LOC103867365 LOC103834274 LOC103867720 LOC103841315 LOC103859548 LOC103865256 LOC103868973 LOC103846826 LOC103870189 LOC103829440 LOC103865799 LOC103853385 LOC103848793 LOC103832613
LOC103870209 LOC103864365 LOC103867677 LOC103854286 LOC103861766 LOC103875146 LOC103874120 LOC103830885 LOC103851596 LOC103871648 LOC103832754 LOC103845536 LOC103830726 LOC103849527 LOC103837496 LOC103863728 LOC103858793 LOC103859019 LOC103836988 TRNAV-CAC LOC103828845 LOC103849460 LOC103834028 LOC103867776 LOC103835690
LOC103857776 LOC103841050 LOC103860903 LOC103842047 LOC103861916 LOC103868166 LOC103833695 LOC103842160 LOC103853877 LOC103861731 LOC103844188 LOC103863740 LOC103848827 LOC103836925 LOC103852356 LOC103842936 LOC103870902 LOC103867126 LOC103858687 LOC103860925 LOC103844700 LOC103834323 LOC103847115 LOC103831646 LOC103852102
LOC103836166 LOC103862638 LOC103829073 LOC103855746 LOC103844906 LOC103845285 LOC103859833 LOC103851728 LOC103874909 LOC103855300 LOC103831256 LOC103836257 LOC103830284 LOC103849253 LOC103858270 LOC103873988 LOC103872031 LOC103865789 LOC103861190 LOC103846063 LOC103859346 LOC103842210 LOC103868311 LOC103856316 LOC103843228
LOC103865848 LOC103845620 LOC103864717 LOC103865450 LOC103873978 LOC103851662 LOC103868684 LOC103859880 LOC103845938 LOC103855048 LOC103846084 LOC103872358 LOC103845976 LOC103839044 LOC103839790 LOC103870186 LOC103856561 LOC103845956 LOC103869207 LOC103870084 LOC103833010 LOC103840997 LOC103848319 LOC103832609 LOC103851569

Regulon: LOC103850449 targets
